# Arabinogalactan biosynthesis - Mycobacterium - Gordonia polyisoprenivorans
KEGG pathway gpo00572
Organism: Gordonia polyisoprenivorans (Prokaryotes > Bacteria > Actinomycetota > Gordonia)
Projected from a reference pathway through KEGG orthologs, so not all of it need apply to this organism.
Class: Metabolism > Glycan biosynthesis and metabolism

Galactofuranan biosynthesis, decaprenyl phosphate + UDP-GlcNAc (+ dTDP-Rha/UDP-Galf) => GL-5 (module M00888, complete in this genome)
Step 1: Decaprenol phosphate + UDP-N-acetyl-D-glucosamine => GlcNAc-pyrophosphoryldecaprenol. UDP-N-acetyl-D-glucosamine + Decaprenol phosphate <=> UMP + GlcNAc-pyrophosphoryldecaprenol (R12075, EC 2.7.8.35). Catalysed by UDP-GlcNAc:undecaprenyl-phosphate/decaprenyl-phosphate GlcNAc-1-phosphate transferase: GPOL_c18020.
Step 2: GlcNAc-pyrophosphoryldecaprenol + dTDP-L-rhamnose => Rhamnosyl-N-acetyl-glucosaminyl-decaprenyl diphosphate. dTDP-L-rhamnose + GlcNAc-pyrophosphoryldecaprenol <=> dTDP + Rhamnosyl-N-acetyl-glucosaminyl-decaprenyl diphosphate (R12077, EC 2.4.1.289). Catalysed by N-acetylglucosaminyl-diphospho-decaprenol L-rhamnosyltransferase: GPOL_c17440.
Step 3: Rhamnosyl-N-acetyl-glucosaminyl-decaprenyl diphosphate + UDP-alpha-D-galactofuranose => Glycolipid 3. UDP-alpha-D-galactofuranose + Rhamnosyl-N-acetyl-glucosaminyl-decaprenyl diphosphate <=> UDP + Glycolipid 3 (R12078, EC 2.4.1.287). Catalysed by rhamnopyranosyl-N-acetylglucosaminyl-diphospho-decaprenol beta-1,3/1,4-galactofuranosyltransferase: GPOL_c04520.
Step 4: Glycolipid 3 => Glycolipid 4. UDP-alpha-D-galactofuranose + Glycolipid 3 <=> UDP + Glycolipid 4 (R12079, EC 2.4.1.287). Catalysed by rhamnopyranosyl-N-acetylglucosaminyl-diphospho-decaprenol beta-1,3/1,4-galactofuranosyltransferase: GPOL_c04520.
Step 5: Glycolipid 4 => Glycolipid 5. UDP-alpha-D-galactofuranose + Glycolipid 4 <=> UDP + Glycolipid 5 (R12080, EC 2.4.1.288). Catalysed by galactofuranosylgalactofuranosylrhamnosyl-N-acetylglucosaminyl-diphospho-decaprenol beta-1,5/1,6-galactofuranosyltransferase: GPOL_c04080, GPOL_c04450.

Further reactions
- AGP + Trehalose monomycolate => mAGP. Trehalose monomycolate + AGP <=> alpha,alpha-Trehalose + mAGP (R13278, EC 2.3.1.-). Catalysed by diacylglycerol O-acyltransferase / trehalose O-mycolyltransferase / mycolyltransferase Ag85: GPOL_c04120, GPOL_c15260, GPOL_c36690, GPOL_c42400.

Other genes on the map
- aftA (GPOL_c04350): arabinofuranosyltransferase AftA [K13686; EC 2.4.2.46]
- GPOL_c04110: putative transmembrane protein [K13687; EC 2.4.2.-]
- GPOL_c21630: putative transmembrane protein [K16647; EC 2.4.2.47]
- GPOL_c04250: cell wall arabinan synthesis protein [K11385; EC 2.4.2.-]
- GPOL_c04260: cell wall arabinan synthesis protein [K11385; EC 2.4.2.-]
- GPOL_c04240: cell wall arabinan synthesis protein [K11386; EC 2.4.2.-]
- GPOL_c05830: putative transmembrane protein [K16648; EC 2.4.2.-]
- GPOL_c17420: putative cell envelope-related function transcriptional attenuator, LytR/CpsA family [K27775]

Modules complete in this genome
- Galactofuranan biosynthesis, decaprenyl phosphate + UDP-GlcNAc (+ dTDP-Rha/UDP-Galf) => GL-5 (M00888)
